MapMan bin: Protein translocation > chloroplast > inner envelope Sec2 post-import insertion system
Species: Physcomitrium patens
Database: MapMan bin assignment (MapMan store resource 542)
Identifier: 23.1.4
Parent bin: Protein translocation > chloroplast
Child terms with annotated genes: Protein translocation > chloroplast > inner envelope Sec2 post-import insertion system > component SecA2 (2); Protein translocation > chloroplast > inner envelope Sec2 post-import insertion system > component SecY2 (1); Protein translocation > chloroplast > inner envelope Sec2 post-import insertion system > component SecE2 (1)

Protein translocation > chloroplast > inner envelope Sec2 post-import insertion system > component SecA2 (2):
pp3c20_6050v3.1, pp3c27_7170v3.1

Protein translocation > chloroplast > inner envelope Sec2 post-import insertion system > component SecY2 (1):
- pp3c15_8820v3.1

Protein translocation > chloroplast > inner envelope Sec2 post-import insertion system > component SecE2 (1):
pp3c6_16710v3.1
